Organism: Brassica oleracea
Source: MapMan bin assignment (PLAZA 5.0)

DNA helicase (1):
BolC2t11507H

MSH4-MSH5 Holliday junction stabilizing heterodimer (2):
BolC5t33100H, BolC8t48465H

Transverse filament protein of synaptonemal complex (4):
BolC5t31211H, BolC6t37194H, BolC6t38227H, BolC6t40236H

SHOC1-PTD heterodimer (2):
BolC3t14238H BolC5t29798H

Accessory protein (1):
BolC7t44434H

Double Holliday junction resolving protein (1):
BolC7t46547H

Pachytene checkpoint protein (1):
BolC1t01930H

Accessory protein (3):
BolC6t36675H BolC6t36002H BolC3t21472H

MapMan bin: Cell cycle organisation > mitosis and meiosis > meiotic recombination > meiotic crossover > class I interference-sensitive crossover pathway
Identifier: 13.3.5.5.1
Parent bin: Cell cycle organisation > mitosis and meiosis > meiotic recombination > meiotic crossover
Child terms with annotated genes: Cell cycle organisation > mitosis and meiosis > meiotic recombination > meiotic crossover > class I interference-sensitive crossover pathway > DNA helicase (RCK/MER3) (1); Cell cycle organisation > mitosis and meiosis > meiotic recombination > meiotic crossover > class I interference-sensitive crossover pathway > MSH4-MSH5 Holliday junction stabilizing heterodimer (2); Cell cycle organisation > mitosis and meiosis > meiotic recombination > meiotic crossover > class I interference-sensitive crossover pathway > transverse filament protein of synaptonemal complex (ZYP1/ZIP1) (4); Cell cycle organisation > mitosis and meiosis > meiotic recombination > meiotic crossover > class I interference-sensitive crossover pathway > SHOC1-PTD heterodimer (2); Cell cycle organisation > mitosis and meiosis > meiotic recombination > meiotic crossover > class I interference-sensitive crossover pathway > accessory protein (SPO22/ZIP4) (1); Cell cycle organisation > mitosis and meiosis > meiotic recombination > meiotic crossover > class I interference-sensitive crossover pathway > double Holliday junction resolving protein (MLH3) (1); Cell cycle organisation > mitosis and meiosis > meiotic recombination > meiotic crossover > class I interference-sensitive crossover pathway > pachytene checkpoint protein (PCH2/CRC1) (1); Cell cycle organisation > mitosis and meiosis > meiotic recombination > meiotic crossover > class I interference-sensitive crossover pathway > accessory protein (HEI10/ZIP3) (3)
